EMBL GEMs Microbacterium sediminis YLB 01: Reactions with no subsystem
Organism: Microbacterium sediminis YLB 01
14 reactions and 6 genes.

1. HOPNTAL3, EC 4.1.3.39
   4-Hydroxy-2-oxopentanoate -> Acetaldehyde + Pyruvate  (cytosol)

2. Acetohydroxy acid isomeroreductase, EC 1.1.1.86
   (S)-2-Acetolactate + H+ + NADPH -> (R)-2,3-Dihydroxy-3-methylbutanoate + NADP+  (cytosol)
   Genes: WP_067022819.1

3. 3-ketoacyl-CoA thiolase, EC 2.3.1.9
   3-Oxohexanoyl-CoA + CoA -> Acetyl-CoA + Butanoyl-CoA  (cytosol)
   Genes: WP_067024106.1

4. 3-ketoacyl-CoA thiolase, EC 2.3.1.9
   3-Oxooctanoyl-CoA + CoA -> Acetyl-CoA + Hexanoyl-CoA (n-C6:0CoA)  (cytosol)
   Genes: WP_067024106.1

5. 3-ketoacyl-CoA thiolase, EC 2.3.1.9
   3-Oxodecanoyl-CoA + CoA -> Acetyl-CoA + Octanoyl-CoA (n-C8:0CoA)  (cytosol)
   Genes: WP_067024106.1

6. 3-ketoacyl-CoA thiolase, EC 2.3.1.9
   3-Oxododecanoyl-CoA + CoA -> Acetyl-CoA + Decanoyl-CoA (n-C10:0CoA)  (cytosol)
   Genes: WP_067024106.1

7. 3-ketoacyl-CoA thiolase, EC 2.3.1.9
   3-Oxotetradecanoyl-CoA + CoA -> Acetyl-CoA + Dodecanoyl-CoA (n-C12:0CoA)  (cytosol)
   Genes: WP_067024106.1

8. 3-ketoacyl-CoA thiolase, EC 2.3.1.9
   3-Oxohexadecanoyl-CoA + CoA -> Acetyl-CoA + Tetradecanoyl-CoA (n-C14:0CoA)  (cytosol)
   Genes: WP_067024106.1

9. Nicotinate phosphoribosyltransferase
   Nicotinate D-ribonucleotide + Diphosphate <-> H+ + Nicotinate + 5-Phospho-alpha-D-ribose 1-diphosphate  (cytosol)
   Genes: WP_083990821.1

10. Phosphoglycerate kinase
   3-Phospho-D-glyceroyl phosphate + ADP <-> 3-Phospho-D-glycerate + ATP  (cytosol)
   Genes: WP_067022941.1

11. Phosphoglycerate mutase, EC 5.4.2.12
   3-Phospho-D-glycerate <-> D-Glycerate 2-phosphate  (cytosol)
   Genes: WP_067027183.1

12. PPGKr, EC 3.1.3.9
   D-Glucose 6-phosphate + H2O -> D-Glucose + Phosphate  (cytosol)
   Genes: WP_067023327.1

13. SCYSSL
   2 Reduced glutathione + S-Sulfo-L-cysteine <-> L-Cysteine + Oxidized glutathione + H+ + Sulfite  (cytosol)

14. Biomass reaction
   0.000215957 10-Formyltetrahydrofolate + 0.497466 L-Alanine + 0.000215957 S-Adenosyl-L-methionine + 0.286451 L-Arginine + 0.233442 L-Asparagine + 0.233442 L-Aspartate + 52.4155 ATP + 0.00504062 Calcium + 0.00504062 Chloride + 0.000557809 CoA + 9.68419e-05 Co2+ + 0.129292 CTP + 0.000686609 Cu2+ + 0.0886878 L-Cysteine + 0.0253397 DATP + 0.0261638 DCTP + 0.0261638 DGTP + 0.0253397 DTTP + 0.000215957 FAD + 0.00650293 Fe2+ + 0.00756142 Fe3+ + 0.254849 L-Glutamine + 0.254849 L-Glutamate + 0.59329 Glycine + 0.208303 GTP + 47.0666 H2O + 0.0917461 L-Histidine + 0.281354 L-Isoleucine + 0.189029 Potassium + 0.436303 L-Leucine + 0.332324 L-Lysine + 0.148832 L-Methionine + 0.00840103 Magnesium + 0.000215957 5,10-Methylenetetrahydrofolate + 0.000669178 Mn2+ + 9.68419e-05 Menaquinol 8 + 0.00177318 NAD+ + 0.000432883 NADP+ + 0.179414 L-Phenylalanine + 0.214074 L-Proline + 0.000215957 Pyridoxal 5'-phosphate + 0.000215957 Riboflavin + 0.208977 L-Serine + 0.004201 Sulfate + 0.000215957 5,6,7,8-Tetrahydrofolate + 0.000215957 Thiamine diphosphate + 0.245675 L-Threonine + 0.0550478 L-Tryptophan + 0.133541 L-Tyrosine + 0.0968419 Undecaprenyl-diphospho-N-acetylmuramoyl-(N-acetylglucosamine)-L-ala-D-glu-meso-2,6-diaminopimeloyl-D-ala-D-ala + 0.139553 UTP + 0.409798 L-Valine + 0.000330231 Zinc -> 52.2462 ADP + 52.2462 H+ + 52.242 Phosphate + 0.749462 Diphosphate  (cytosol)